One subsystem of Path2Models BMID000000142656, a genome-scale metabolic model of Advenella kashmirensis (strain DSM 17095 / LMG 22695 / WT001): 15 reactions and 16 genes.
The model assigns no subsystems; reactions are grouped by the KEGG pathway of their KEGG reaction, so a group may be only a fragment of its pathway. Arrows are two-way because the pipeline did not curate directions.

1. Phenylacetate:CoA ligase, EC 6.2.1.-, 6.2.1.30
   diphosphate(3-) + AMP + phenylacetyl-CoA(4-) <=> CoA + ATP + phenylacetate  (intracellular)
   Genes: TKWG_04560

2. L-Phenylalanine:2-oxoglutarate aminotransferase, EC 2.6.1.1, 2.6.1.24, 2.6.1.42, 2.6.1.5, 2.6.1.57, 2.6.1.58, 2.6.1.60, 2.6.1.7, 2.6.1.9
   2-oxoglutarate + L-phenylalanine <=> keto-phenylpyruvate + L-glutamate  (intracellular)
   Genes: TKWG_10575 or TKWG_13430 or TKWG_05430

3. D-Phenylalanine:2-oxoglutarate aminotransferase, EC 2.6.1.21
   2-oxoglutarate + D-phenylalanine zwitterion <=> keto-phenylpyruvate + D-glutamate  (intracellular)
   Genes: TKWG_04395

4. D-phenylalanine:acceptor oxidoreductase (deaminating), EC 1.4.99.1
   H2O + D-phenylalanine zwitterion + an oxidized electron acceptor <=> NH4(+) + keto-phenylpyruvate + AH2  (intracellular)
   Genes: TKWG_17530 or TKWG_19430 or TKWG_22310

5. L-phenylalanine:NAD+ oxidoreductase (deaminating), EC 1.4.1.20, 1.4.1.9
   H2O + NAD(+) + L-phenylalanine <=> H(+) + NADH(2-) + NH4(+) + keto-phenylpyruvate  (intracellular)
   Genes: TKWG_05430 or TKWG_10575 or TKWG_13430

6. trans-cinnamate,NADH:oxygen oxidoreductase (2,3-hydroxylating), EC 1.14.12.19
   H(+) + NADH(2-) + dioxygen + (2E)-3-phenylprop-2-enoate <=> (2E)-3-(cis-5,6-dihydroxycyclohexa-1,3-dien-1-yl)prop-2-enoate + NAD(+)  (intracellular)
   Genes: TKWG_00640

7. 3-phenylpropanoate,NADH:oxygen oxidoreductase (2,3-hydroxylating), EC 1.14.12.19
   H(+) + NADH(2-) + 3-phenylpropionate + dioxygen <=> 3-(cis-5,6-dihydroxycyclohexa-1,3-dienyl)propanoate + NAD(+)  (intracellular)
   Genes: TKWG_00640

8. (S)-3-hydroxyacyl-CoA:NAD+ oxidoreductase, EC 1.1.1.157, 1.1.1.35
   H(+) + NADH(2-) + 3-oxoadipyl-CoA(5-) <=> 3-hydroxyadipyl-CoA + NAD(+)  (intracellular)
   Genes: TKWG_00430 or TKWG_10020

9. (3S)-3-hydroxyacyl-CoA hydro-lyase, EC 4.2.1.17
   H2O + 2,3-didehydroadipoyl-CoA <=> 3-hydroxyadipyl-CoA  (intracellular)
   Genes: TKWG_01905 or TKWG_04795 or TKWG_10020

10. L-Phenylalanine:oxygen oxidoreductase (deaminating), EC 1.4.3.2
   H2O + dioxygen + L-phenylalanine <=> NH4(+) + keto-phenylpyruvate + hydrogen peroxide  (intracellular)
   Genes: TKWG_05430 or TKWG_10575 or TKWG_13430

11. L-phenylalanine:pyruvate aminotransferase, EC 2.6.1.58
   pyruvate + L-phenylalanine <=> keto-phenylpyruvate + L-alanine zwitterion  (intracellular)
   Genes: TKWG_05430 or TKWG_10575 or TKWG_13430

12. N-Benzoylglycine amidohydrolase, EC 3.5.1.32
   benzoate + glycine <=> N-benzoylglycine + H2O  (intracellular)
   Genes: TKWG_07305

13. L-Phenylalanine,tetrahydrobiopterin:oxygen oxidoreductase (4-hydroxylating), EC 1.14.16.1
   5,6,7,8-tetrahydrobiopterin + dioxygen + L-phenylalanine <=> H2O + D-erythro-7,8-dihydrobiopterin + L-tyrosine zwitterion  (intracellular)
   Genes: TKWG_18190

14. 2-(1,2-epoxy-1,2-dihydrophenyl)acetyl-CoA isomerase, EC 5.3.3.18
   oxepin-CoA <=> 2-(1,2-epoxy-1,2-dihydrophenyl)acetyl-CoA  (intracellular)
   Genes: TKWG_17045

15. R09839
   CoA + 3-oxo-5,6-dehydrosuberyl-CoA <=> acetyl-CoA(4-) + 2,3-didehydroadipoyl-CoA  (intracellular)
   Genes: TKWG_17045

Genes: TKWG_04560, TKWG_10575, TKWG_13430, TKWG_05430, TKWG_04395, TKWG_17530, TKWG_19430, TKWG_22310, TKWG_00640, TKWG_07305, TKWG_18190, TKWG_17045, TKWG_01905, TKWG_04795, TKWG_10020, TKWG_00430

Subsystem: Phenylalanine metabolism